Organism: Sporosarcina globispora. Proteins placed by automatic annotation (unreviewed entries).

Sub-pathway: L-glutamate 5-semialdehyde from L-glutamate
Step 1 of 2: glutamate 5-kinase (EC 2.7.2.11). Genes: proB (AF332_16380, A0A0M0GE75)
  L-glutamate + ATP = L-glutamyl 5-phosphate + ADP [RHEA:14877]
Step 2 of 2: glutamate-5-semialdehyde dehydrogenase (EC 1.2.1.41). Genes: proA (AF332_02320, A0A0M0G7L2), proA (AF332_16385, A0A0M0GFL1)
  L-glutamate 5-semialdehyde + phosphate + NADP(+) = L-glutamyl 5-phosphate + NADPH + H(+) [RHEA:19541]

Sub-pathway: L-glutamate 5-semialdehyde from L-ornithine
Step 1 of 1: ornithine aminotransferase (EC 2.6.1.13). Genes: rocD (AF332_06600, A0A0M0G9V4)
  a 2-oxocarboxylate + L-ornithine = L-glutamate 5-semialdehyde + an L-alpha-amino acid [RHEA:13877]

Sub-pathway: L-proline from L-glutamate 5-semialdehyde
Step 1 of 1: pyrroline-5-carboxylate reductase (EC 1.5.1.2). Genes: proC (AF332_02330, A0A0M0G7E4), proC (AF332_09245, A0A0M0GAX0), proC (AF332_10155, A0A0M0GB59), proC (AF332_24380, A0A0M0GKH3)
  L-proline + NAD(+) = (S)-1-pyrroline-5-carboxylate + NADH + 2 H(+) [RHEA:14105]
  L-proline + NADP(+) = (S)-1-pyrroline-5-carboxylate + NADPH + 2 H(+) [RHEA:14109]

Pathway: L-proline biosynthesis (amino-acid biosynthesis) in Sporosarcina globispora.
